L-histidine biosynthesis in Aliidiomarina shirensis

Class: Amino-acid biosynthesis. Proteins placed by automatic annotation (unreviewed entries).

Sub-pathway: L-histidine from 5-phospho-alpha-D-ribose 1-diphosphate
Step 1 of 9: ATP phosphoribosyltransferase (EC 2.4.2.17). Genes: hisG (CWE13_04490, A0A432WTZ4)
  1-(5-phospho-beta-D-ribosyl)-ATP + diphosphate = 5-phospho-alpha-D-ribose 1-diphosphate + ATP [RHEA:18473]
Step 3 of 9: phosphoribosyl-AMP cyclohydrolase (EC 3.5.4.19); phosphoribosyl-ATP diphosphatase (EC 3.6.1.31). Genes: hisI (CWE13_04525, A0A432WTZ3)
  1-(5-phospho-beta-D-ribosyl)-5'-AMP + H2O = 1-(5-phospho-beta-D-ribosyl)-5-[(5-phospho-beta-D-ribosylamino)methylideneamino]imidazole-4-carboxamide [RHEA:20049]
  1-(5-phospho-beta-D-ribosyl)-ATP + H2O = 1-(5-phospho-beta-D-ribosyl)-5'-AMP + diphosphate + H(+) [RHEA:22828]
Step 4 of 9: 1-(5-phosphoribosyl)-5-[(5-phosphoribosylamino)methylideneamino]imidazole-4-carboxamide isomerase (EC 5.3.1.16). Genes: hisA (CWE13_04515, A0A432WTZ1)
  1-(5-phospho-beta-D-ribosyl)-5-[(5-phospho-beta-D-ribosylamino)methylideneamino]imidazole-4-carboxamide = 5-[(5-phospho-1-deoxy-D-ribulos-1-ylimino)methylamino]-1-(5-phospho-beta-D-ribosyl)imidazole-4-carboxamide [RHEA:15469]
Step 5 of 9: imidazole glycerol-phosphate synthase (EC 4.3.2.10). Genes: hisF (CWE13_04520, A0A432WTZ8), CWE13_04880 (A0A432WU39)
  5-[(5-phospho-1-deoxy-D-ribulos-1-ylimino)methylamino]-1-(5-phospho-beta-D-ribosyl)imidazole-4-carboxamide + L-glutamine = D-erythro-1-(imidazol-4-yl)glycerol 3-phosphate + 5-amino-1-(5-phospho-beta-D-ribosyl)imidazole-4-carboxamide + L-glutamate + H(+) [RHEA:24793]
Step 5 of 9: imidazole glycerol-phosphate synthase (EC 4.3.2.10); glutaminase (EC 3.5.1.2). Genes: hisH (CWE13_04510, A0A432WTY8), hisH (CWE13_04885, A0A432WU59)
  5-[(5-phospho-1-deoxy-D-ribulos-1-ylimino)methylamino]-1-(5-phospho-beta-D-ribosyl)imidazole-4-carboxamide + L-glutamine = D-erythro-1-(imidazol-4-yl)glycerol 3-phosphate + 5-amino-1-(5-phospho-beta-D-ribosyl)imidazole-4-carboxamide + L-glutamate + H(+) [RHEA:24793]
  L-glutamine + H2O = L-glutamate + NH4(+) [RHEA:15889]
Step 6 of 9: imidazoleglycerol-phosphate dehydratase (EC 4.2.1.19); histidinol-phosphatase (EC 3.1.3.15). Genes: hisB (CWE13_04505, A0A432WTX1)
  D-erythro-1-(imidazol-4-yl)glycerol 3-phosphate = 3-(imidazol-4-yl)-2-oxopropyl phosphate + H2O [RHEA:11040]
  L-histidinol phosphate + H2O = L-histidinol + phosphate [RHEA:14465]
Step 7 of 9: histidinol-phosphate transaminase (EC 2.6.1.9). Genes: hisC (CWE13_04500, A0A432WTX6), hisC (CWE13_01855, A0A432WXE4)
  L-histidinol phosphate + 2-oxoglutarate = 3-(imidazol-4-yl)-2-oxopropyl phosphate + L-glutamate [RHEA:23744]
Step 9 of 9: histidinol dehydrogenase (EC 1.1.1.23). Genes: hisD (CWE13_04495, A0A432WVJ1)
  L-histidinol + 2 NAD(+) + H2O = L-histidine + 2 NADH + 3 H(+) [RHEA:20641]
